# Nicotinate and nicotinamide metabolism - Cutibacterium equinum
KEGG pathway cequ00760
Organism: Cutibacterium equinum (Prokaryotes > Bacteria > Actinomycetota > Cutibacterium)
Derived from the reference map by orthology, which does not show that the pathway is active here.
Class: Metabolism > Metabolism of cofactors and vitamins

## Reactions
- Nicotinate D-ribonucleotide <=> Deamino-NAD+. ATP + Nicotinate D-ribonucleotide <=> Diphosphate + Deamino-NAD+ (R03005, EC 2.7.7.18). Catalysed by nicotinate-nucleotide adenylyltransferase: nadD (O6R08_03820).
- Deamino-NAD+ => NAD+. ATP + Deamino-NAD+ + L-Glutamine + H2O <=> AMP + Diphosphate + NAD+ + L-Glutamate (R00257, EC 6.3.5.1). Catalysed by NAD+ synthase (glutamine-hydrolysing): O6R08_10840.
- Succinate semialdehyde => Succinate. Succinate semialdehyde + NAD+ + H2O <=> Succinate + NADH + H+ (R00713, EC 1.2.1.16). Catalysed by succinate-semialdehyde dehydrogenase / glutarate-semialdehyde dehydrogenase: O6R08_00240.
- Succinate semialdehyde => Succinate. Succinate semialdehyde + NADP+ + H2O <=> Succinate + NADPH + H+ (R00714, EC 1.2.1.16, 1.2.1.79). Catalysed by succinate-semialdehyde dehydrogenase / glutarate-semialdehyde dehydrogenase: O6R08_00240.
- Nicotinate D-ribonucleotide <=> Nicotinate. Nicotinate D-ribonucleotide + Diphosphate + ADP + Orthophosphate <=> Nicotinate + 5-Phospho-alpha-D-ribose 1-diphosphate + ATP + H2O + H+ (R01724, EC 6.3.4.21). Catalysed by nicotinate phosphoribosyltransferase: O6R08_07565.
- Nicotinate D-ribonucleotide => Nicotinate D-ribonucleoside. Nicotinate D-ribonucleotide + H2O <=> Nicotinate D-ribonucleoside + Orthophosphate (R03346, EC 3.1.3.5). Catalysed by 5'-nucleotidase: O6R08_08960.
- Nicotinate D-ribonucleoside <=> Nicotinate. Nicotinate D-ribonucleoside + Orthophosphate <=> Nicotinate + alpha-D-Ribose 1-phosphate + H+ (R02295, EC 2.4.2.1). Catalysed by purine-nucleoside phosphorylase: O6R08_07825.
- Deamino-NAD+ => Nicotinate D-ribonucleotide. Deamino-NAD+ + H2O <=> AMP + Nicotinate D-ribonucleotide (R03004, EC 3.6.1.22). Catalysed by NAD+ diphosphatase: nudC (O6R08_05910).
- NAD+ => Nicotinamide D-ribonucleotide. NAD+ + H2O <=> AMP + Nicotinamide D-ribonucleotide (R00103, EC 3.6.1.22). Catalysed by NAD+ diphosphatase: nudC.
- Nicotinamide D-ribonucleotide <=> NAD+. ATP + Nicotinamide D-ribonucleotide <=> Diphosphate + NAD+ (R00137, EC 2.7.7.18). Catalysed by nicotinate-nucleotide adenylyltransferase: nadD.
- NAD+ => NADP+. ATP + NAD+ <=> ADP + NADP+ (R00104, EC 2.7.1.23). Catalysed by NAD+ kinase: O6R08_06285.
- NAD+ <=> NADP+. NADPH + NAD+ + H+ <=> NADP+ + NADH + H+ (R13176, EC 7.1.1.1). Catalysed by proton-translocating NAD(P)+ transhydrogenase subunit alpha: O6R08_02880; proton-translocating NAD(P)+ transhydrogenase subunit beta: O6R08_02885.
- Nicotinamide D-ribonucleotide => Nicotinate D-ribonucleotide. Nicotinamide D-ribonucleotide + H2O <=> Nicotinate D-ribonucleotide + Ammonia (R02322, EC 3.5.1.42). Catalysed by nicotinamide-nucleotide amidase: O6R08_04515.
- Nicotinamide D-ribonucleotide => Nicotinamide-beta-riboside. Nicotinamide D-ribonucleotide + H2O <=> Nicotinamide-beta-riboside + Orthophosphate (R02323, EC 3.1.3.5). Catalysed by 5'-nucleotidase: O6R08_08960.
- Nicotinamide-beta-riboside <=> Nicotinamide. Nicotinamide-beta-riboside + Orthophosphate <=> Nicotinamide + alpha-D-Ribose 1-phosphate (R02294, EC 2.4.2.1). Catalysed by purine-nucleoside phosphorylase: O6R08_07825.
